Organism: Beta vulgaris subsp. vulgaris
Source: SugarbeetCyc enzyme list, placed on PMN pathways by enzyme name (computationally predicted pathway/genome database)

Reactions in order:
1. H+ + 2 pyruvate => (S)-2-acetolactate + CO2 (EC 2.2.1.6)
   enzyme: acetolactate synthase, encoded by BV4_074570_PKIZ, BV3_059040_OFZX, BV5_124450_RUXQ
2. (S)-2-acetolactate + NADPH + H+ => (2R)-2,3-dihydroxy-3-methylbutanoate + NADP+ (EC 1.1.1.86)
   enzyme: (2R)-2,3-dihydroxy-3-methylbutanoate:NADP+ oxidoreductase (isomerizing), encoded by BV9_210240_UKHP
3. (2R)-2,3-dihydroxy-3-methylbutanoate => 3-methyl-2-oxobutanoate + H2O (EC 4.2.1.9)
   enzyme: 2,3-dihydroxy-isovalerate dehydratase, encoded by BV4_089030_MSGY
4. L-glutamate + 3-methyl-2-oxobutanoate <=> L-valine + 2-oxoglutarate (EC 2.6.1.42)
   no enzyme is linked to this step in the database
5. L-threonine => (Z)-2-aminobutenoate + H2O
   enzyme: threonine deaminase, encoded by BV7_161000_TXII, BV7_161010_YKJM, BV7_161070_WFUI
6. (Z)-2-aminobutenoate => 2-iminobutanoate (spontaneous)
7. 2-iminobutanoate + H2O => 2-oxobutanoate + ammonium (EC 3.5.99.10; spontaneous)
   follows step 5
8. H+ + pyruvate + 2-oxobutanoate => (S)-2-aceto-2-hydroxybutanoate + CO2 (EC 2.2.1.6)
   no enzyme is linked to this step in the database
   follows step 5
9. H+ + (S)-2-aceto-2-hydroxybutanoate + NADPH => (R)-2,3-dihydroxy-3-methylpentanoate + NADP+ (EC 1.1.1.86)
   no enzyme is linked to this step in the database
10. (R)-2,3-dihydroxy-3-methylpentanoate => (3S)-3-methyl-2-oxopentanoate + H2O (EC 4.2.1.9)
   no enzyme is linked to this step in the database
11. L-glutamate + (3S)-3-methyl-2-oxopentanoate => L-isoleucine + 2-oxoglutarate (EC 2.6.1.42)
   no enzyme is linked to this step in the database

Genes (8): BV4_074570_PKIZ, BV3_059040_OFZX, BV5_124450_RUXQ, BV9_210240_UKHP, BV4_089030_MSGY, BV7_161000_TXII, BV7_161010_YKJM, BV7_161070_WFUI

This is the pathway superpathway of isoleucine and valine biosynthesis

Identifier: ILE-VAL-PWY
Pathway class: Amino acid families
Sub-pathways: L-isoleucine biosynthesis I (from threonine); L-valine biosynthesis
Evidence in the reference record: computational
